Organism: Mus musculus (translated from human by orthology)
Evidence: text mining, prediction, high-throughput screens or automatic expansion of pathway diagrams; not curated as such by hand

Text-mined or predicted regulation:
- Transcription factors without a cited paper, each regulates transcription of [this gene product]: Cebpa, Ctcf, E2f4, Ets1, Hnf4a, Mitf, Stat1, Tal1, Tfap2c [PAZAR, DoRothEA confidence D]; Hmgn3, Hoxb7, Nfyb, Tgif2 [ReMap, DoRothEA confidence D]; Usf1 [ENCODE-proximal]

Target: Mms19
Identifier: Q9D071
Protein name: MMS19 nucleotide excision repair protein homolog